Organism: Homo sapiens

Components:
TRAC (T cell receptor alpha chain constant, UniProt P01848)
SCPEP1 (Retinoid-inducible serine carboxypeptidase, UniProt Q9HB40)

hu.MAP: huMAP3_04706.1
Evidence: machine learning method evidence used in automatic assertion (ECO:0008004)

Complex: Predicted complex SCPEP1-TRAC
Complex Portal accession: CPX-23417